L-histidine biosynthesis in Pseudokineococcus lusitanus

Class: Amino-acid biosynthesis. Proteins placed by automatic annotation (unreviewed entries).

Sub-pathway: L-histidine from 5-phospho-alpha-D-ribose 1-diphosphate
Step 1 of 9: ATP phosphoribosyltransferase (EC 2.4.2.17). Genes: hisG (EDC03_3030, A0A3N1G994)
  1-(5-phospho-beta-D-ribosyl)-ATP + diphosphate = 5-phospho-alpha-D-ribose 1-diphosphate + ATP [RHEA:18473]
Step 2 of 9: phosphoribosyl-ATP diphosphatase (EC 3.6.1.31). Genes: hisE (EDC03_3031, A0A3N1G975)
  1-(5-phospho-beta-D-ribosyl)-ATP + H2O = 1-(5-phospho-beta-D-ribosyl)-5'-AMP + diphosphate + H(+) [RHEA:22828]
Step 3 of 9: phosphoribosyl-AMP cyclohydrolase (EC 3.5.4.19); phosphoribosyl-ATP diphosphatase (EC 3.6.1.31). Genes: hisI (EDC03_0005, A0A3N1HS69)
  1-(5-phospho-beta-D-ribosyl)-5'-AMP + H2O = 1-(5-phospho-beta-D-ribosyl)-5-[(5-phospho-beta-D-ribosylamino)methylideneamino]imidazole-4-carboxamide [RHEA:20049]
  1-(5-phospho-beta-D-ribosyl)-ATP + H2O = 1-(5-phospho-beta-D-ribosyl)-5'-AMP + diphosphate + H(+) [RHEA:22828]
Step 4 of 9: 1-(5-phosphoribosyl)-5-[(5-phosphoribosylamino)methylideneamino]imidazole-4-carboxamide isomerase (EC 5.3.1.16). Genes: hisA (EDC03_1656, A0A3N1HKT1)
  1-(5-phospho-beta-D-ribosyl)-5-[(5-phospho-beta-D-ribosylamino)methylideneamino]imidazole-4-carboxamide = 5-[(5-phospho-1-deoxy-D-ribulos-1-ylimino)methylamino]-1-(5-phospho-beta-D-ribosyl)imidazole-4-carboxamide [RHEA:15469]
Step 5 of 9: imidazole glycerol-phosphate synthase (EC 4.3.2.10). Genes: hisF (EDC03_3027, A0A3N1G9A3)
  5-[(5-phospho-1-deoxy-D-ribulos-1-ylimino)methylamino]-1-(5-phospho-beta-D-ribosyl)imidazole-4-carboxamide + L-glutamine = D-erythro-1-(imidazol-4-yl)glycerol 3-phosphate + 5-amino-1-(5-phospho-beta-D-ribosyl)imidazole-4-carboxamide + L-glutamate + H(+) [RHEA:24793]
Step 5 of 9: imidazole glycerol-phosphate synthase (EC 4.3.2.10); glutaminase (EC 3.5.1.2). Genes: hisH (EDC03_1659, A0A3N1HKN8)
  5-[(5-phospho-1-deoxy-D-ribulos-1-ylimino)methylamino]-1-(5-phospho-beta-D-ribosyl)imidazole-4-carboxamide + L-glutamine = D-erythro-1-(imidazol-4-yl)glycerol 3-phosphate + 5-amino-1-(5-phospho-beta-D-ribosyl)imidazole-4-carboxamide + L-glutamate + H(+) [RHEA:24793]
  L-glutamine + H2O = L-glutamate + NH4(+) [RHEA:15889]
Step 6 of 9: imidazoleglycerol-phosphate dehydratase (EC 4.2.1.19). Genes: hisB (EDC03_1663, A0A3N1HKK9)
  D-erythro-1-(imidazol-4-yl)glycerol 3-phosphate = 3-(imidazol-4-yl)-2-oxopropyl phosphate + H2O [RHEA:11040]
Step 7 of 9: histidinol-phosphate transaminase (EC 2.6.1.9). Genes: hisC (EDC03_1664, A0A3N1HKT4)
  L-histidinol phosphate + 2-oxoglutarate = 3-(imidazol-4-yl)-2-oxopropyl phosphate + L-glutamate [RHEA:23744]
Step 8 of 9: histidinol-phosphatase (EC 3.1.3.15). Genes: EDC03_0631 (A0A3N1HUP4)
  L-histidinol phosphate + H2O = L-histidinol + phosphate [RHEA:14465]
Step 9 of 9: histidinol dehydrogenase (EC 1.1.1.23). Genes: hisD (EDC03_1665, A0A3N1HKQ6)
  L-histidinol + 2 NAD(+) + H2O = L-histidine + 2 NADH + 3 H(+) [RHEA:20641]

Not placed at a step:
Other members. Genes: EDC03_0416 (A0A3N1HTL0)
